# Sulfur metabolism - Naasia aerilata
KEGG pathway naei00920
Organism: Naasia aerilata (Prokaryotes > Bacteria > Actinomycetota > Naasia)
Projected from a reference pathway through KEGG orthologs, so not all of it need apply to this organism.
Only part of this genome's gene assignments is listed here.
Class: Metabolism > Energy metabolism

Sulfur is an essential element for life and the metabolism of organic sulfur compounds plays an important role in the global sulfur cycle. Sulfur occurs in various oxidation states ranging from +6 in sulfate to -2 in sulfide (H2S). Sulfate reduction can occur in both an energy consuming assimilatory pathway and an energy producing dissimilatory pathway. The assimilatory pathway, which is found in a wide range of organisms, produces reduced sulfur compounds for the biosynthesis of S-containing amino acids and does not lead to direct excretion of sulfide. In the dissimilatory pathway, which is restricted to obligatory anaerobic bacterial and archaeal lineages, sulfate (or sulfur) is the terminal electron acceptor of the respiratory chain producing large quantities of inorganic sulfide. Both pathways start from the activation of sulfate by reaction with ATP to form adenylyl sulfate (APS). In the assimilatory pathway APS is converted to 3'-phosphoadenylyl sulfate (PAPS) and then reduced to sulfite, and sulfite is further reduced to sulfide by the assimilatory sulfite reductase. In the dissimilatory pathway APS is directly reduced to sulfite, and sulfite is further reduced to sulfide by the dissimilatory sulfite reductase. The capacity for oxidation of sulfur is quite widespread among bacteria and archaea, comprising phototrophs and chemolithoautotrophs. The SOX (sulfur-oxidation) system is a well-known sulfur oxidation pathway and is found in both photosynthetic and non-photosynthetic sulfur-oxidizing bacteria. Green sulfur bacteria and purple sulfur bacteria carry out anoxygenic photosynthesis with reduced sulfur compounds such as sulfide and elemental sulfur, as well as thiosulfate (in some species with the SOX system), as the electron donor for photoautotrophic growth. In some chemolithoautotrophic sulfur oxidizers (such as Thiobacillus denitrificans), it has been suggested that dissimilatory sulfur reduction enzymes operate in the reverse direction, forming a sulfur oxidation pathway from sulfite to APS and then to sulfate.

Reactions
  O-Acetyl-L-serine + Hydrogen sulfide => L-Cysteine. O-Acetyl-L-serine + Hydrogen sulfide <=> L-Cysteine + Acetate (R00897, EC 2.5.1.47). Catalysed by cysteine synthase: GCM126_11230.
  O-Succinyl-L-homoserine + Hydrogen sulfide => Succinate + L-Homocysteine. O-Succinyl-L-homoserine + Hydrogen sulfide <=> L-Homocysteine + Succinate (R01288, EC 2.5.1.48). Catalysed by cystathionine gamma-synthase: GCM126_04200, metB (GCM126_16160).
  Thiosulfate => Sulfite. Thiosulfate + Cyanide ion <=> Sulfite + Thiocyanate (R01931, EC 2.8.1.1). Catalysed by thiosulfate/3-mercaptopyruvate sulfurtransferase: GCM126_22570.
  L-Homoserine => O-Succinyl-L-homoserine. Succinyl-CoA + L-Homoserine <=> CoA + O-Succinyl-L-homoserine (R01777, EC 2.3.1.46). Catalysed by homoserine O-acetyltransferase/O-succinyltransferase: GCM126_01820.

Modules complete in this genome
  Cysteine biosynthesis, serine => cysteine (M00021)
